Ligases: forming carbon-carbon bonds (EC 6.4) in the metabolic network seed_Seed272620_3 of Klebsiella pneumoniae subsp. pneumoniae (strain ATCC 700721 / MGH 78578)

- Acetyl-CoA:carbon-dioxide ligase (ADP-forming) (rxn06673): acetyl-CoA + Carboxybiotin-carboxyl-carrier protein <=> malonyl-CoA + Holo-[carboxylase] [cytoplasm]. Genes: peg.202 and peg.2716. EC 6.4.1.2
